Valine, leucine and isoleucine biosynthesis - Tachyglossus aculeatus (Australian echidna)
KEGG pathway tacu00290
Organism: Tachyglossus aculeatus (Australian echidna) (Eukaryotes > Animals > Mammals > Monotremata)
The steps and any description are KEGG's general ones. This genome's genes are matched to them by orthology.
Only part of this genome's gene assignments is listed here.
Class: Metabolism > Amino acid metabolism

Reactions:
- 3-Methyl-2-oxobutanoic acid => L-Valine. L-Valine + 2-Oxoglutarate <=> 3-Methyl-2-oxobutanoic acid + L-Glutamate (R01214, EC 2.6.1.42). Catalysed by branched-chain amino acid aminotransferase: BCAT2 (119933233), BCAT1 (119949583).
- (S)-3-Methyl-2-oxopentanoic acid => L-Isoleucine. L-Isoleucine + 2-Oxoglutarate <=> (S)-3-Methyl-2-oxopentanoic acid + L-Glutamate (R02199, EC 2.6.1.42). Catalysed by branched-chain amino acid aminotransferase: BCAT2, BCAT1.
- L-Threonine => 2-Oxobutanoate. L-Threonine <=> 2-Oxobutanoate + Ammonia (R00996, EC 4.3.1.19). Catalysed by threonine dehydratase: 119925646; L-serine/L-threonine ammonia-lyase: SDSL (119942715), SDS (119942716).
- L-Leucine <=> 4-Methyl-2-oxopentanoate. L-Leucine + 2-Oxoglutarate <=> 4-Methyl-2-oxopentanoate + L-Glutamate (R01090, EC 2.6.1.42). Catalysed by branched-chain amino acid aminotransferase: BCAT2, BCAT1.
